A KEGG organism pathway
Organism: Promicromonospora sp. Populi (Prokaryotes > Bacteria > Actinomycetota > Promicromonospora)
The steps and any description are KEGG's general ones. This genome's genes are matched to them by orthology.
Only part of this genome's gene assignments is listed here.

Reactions:
- 4-Aminobutanoate <=> Succinate semialdehyde. 4-Aminobutanoate + 2-Oxoglutarate <=> Succinate semialdehyde + L-Glutamate (R01648, EC 2.6.1.19). Catalysed by 4-aminobutyrate aminotransferase / (S)-3-amino-2-methylpropionate transaminase / 5-aminovalerate transaminase: gabT (AB1046_06705).
- L-Glutamate <=> Ammonia + 2-Oxoglutarate. L-Glutamate + NADP+ + H2O <=> 2-Oxoglutarate + Ammonia + NADPH + H+ (R00248, EC 1.4.1.13). Catalysed by glutamate synthase (NADPH) large chain: gltB (AB1046_06140).
- L-Glutamine + 2-Oxoglutarate => L-Glutamate. 2 L-Glutamate + NADP+ <=> L-Glutamine + 2-Oxoglutarate + NADPH + H+ (R00114, EC 1.4.1.13). Catalysed by glutamate synthase (NADPH) large chain: gltB.
- L-Glutamate => L-Glutamine. ATP + L-Glutamate + Ammonia <=> ADP + Orthophosphate + L-Glutamine (R00253, EC 6.3.1.2). Catalysed by glutamine synthetase: glnA (AB1046_08685), glnA (AB1046_08800).
- L-Glutamine => Ammonia + L-Glutamate. L-Glutamine + H2O <=> L-Glutamate + Ammonia (R00256, EC 3.5.1.2, 6.3.5.5). Catalysed by carbamoyl-phosphate synthase large subunit: carB (AB1046_04090); phosphoribosylformylglycinamidine synthase subunit PurQ / glutaminase: purQ (AB1046_17795).
- L-Glutamine => Carbamoyl phosphate. 2 ATP + L-Glutamine + HCO3- + H2O <=> 2 ADP + Orthophosphate + L-Glutamate + Carbamoyl phosphate (R00575, EC 6.3.5.5). Catalysed by carbamoyl-phosphate synthase large subunit: carB.
- L-Glutamine => 5-Phosphoribosylamine. 5-Phosphoribosylamine + Diphosphate + L-Glutamate <=> L-Glutamine + 5-Phospho-alpha-D-ribose 1-diphosphate + H2O (R01072, EC 2.4.2.14). Catalysed by amidophosphoribosyltransferase: purF (AB1046_17970).
- Pyruvate => L-Alanine. L-Alanine + NAD+ + H2O <=> Pyruvate + Ammonia + NADH + H+ (R00396, EC 1.4.1.1). Catalysed by alanine dehydrogenase: ald (AB1046_12720).
- N-(L-Arginino)succinate => Fumarate. N-(L-Arginino)succinate <=> Fumarate + L-Arginine (R01086, EC 4.3.2.1). Catalysed by argininosuccinate lyase: argH (AB1046_01975).

Name of this pathway: Alanine, aspartate and glutamate metabolism - Promicromonospora sp. Populi
KEGG pathway prou00250
Class: Metabolism > Amino acid metabolism
